One subsystem of Gut microbiome atlas model msp_1189, a genome-scale metabolic model of unclassified Clostridiales 2 (metagenomic species pangenome msp_1189): 6 reactions.
The model file names no subsystems; reactions are grouped by the subsystem or pathway that their identifiers have in BiGG, VMH, KEGG or MetaCyc, so a group may be only a fragment of its pathway.

1. butyraldehyde:NAD+ oxidoreductase (CoA-acetylating), EC 1.2.1.10, 1.2.1.57
   NAD + CoA + Butanal → NADH + H+ + Butyryl-CoA  (cytosol)

2. Butanoyl-CoA:orthophosphate butanoyltransferase, EC 2.3.1.19
   Phosphate + H+ + Butyryl-CoA ⇌ CoA + Butanoylphosphate  (cytosol)

3. 4-Hydroxybutanoate:NAD+ oxidoreductase, EC 1.1.1.61
   NADH + H+ + 4-Oxobutanoate → NAD + 4-Hydroxybutanoate  (cytosol)

4. acetyl-CoA: 4-hydroxybutanoate CoA transferase, EC 2.8.3.-
   Acetyl-CoA + 4-Hydroxybutanoate ⇌ Acetate + 4-Hydroxybutyryl-CoA  (cytosol)

5. 4-hydroxybutyryl-CoA dehydratase, EC 4.2.1.120
   4-Hydroxybutyryl-CoA ⇌ H2O + 3-Butenoyl-CoA  (cytosol)

6. Vinylacetyl-CoA delta3-delta2-isomerase, EC 5.3.3.3
   3-Butenoyl-CoA ⇌ Crotonyl-CoA  (cytosol)

Subsystem: Butanoate metabolism